Isopentenyl diphosphate biosynthesis via DXP pathway in Asparagus officinalis

Class: Isoprenoid biosynthesis. Proteins placed by automatic annotation (unreviewed entries).

Sub-pathway: isopentenyl diphosphate from 1-deoxy-D-xylulose 5-phosphate
Step 1 of 6: 1-deoxy-D-xylulose-5-phosphate reductoisomerase (EC 1.1.1.267). Genes: A4U43_C01F27740 (A0A5P1FSN0)
  2-C-methyl-D-erythritol 4-phosphate + NADP(+) = 1-deoxy-D-xylulose 5-phosphate + NADPH + H(+) [RHEA:13717]
Step 4 of 6: 2-C-methyl-D-erythritol 2,4-cyclodiphosphate synthase (EC 4.6.1.12). Genes: A4U43_UnF410 (A0A1R3L7T4)
  4-CDP-2-C-methyl-D-erythritol 2-phosphate = 2-C-methyl-D-erythritol 2,4-cyclic diphosphate + CMP [RHEA:23864]

Not placed at a step:
Other members. Genes: A4U43_C04F26900 (A0A5P1F3Y8)
